Glutathione metabolism in unclassified Lachnospiraceae (metagenomic species pangenome msp_1407)
Subsystem of Gut microbiome atlas model msp_1407, a genome-scale metabolic model of unclassified Lachnospiraceae (metagenomic species pangenome msp_1407). It holds 3 reactions.
The model file names no subsystems; reactions are grouped by the subsystem or pathway that their identifiers have in BiGG, VMH, KEGG or MetaCyc, so a group may be only a fragment of its pathway.

reaction | equation | compartment | EC | gene rule | PMID
rxn00198: Isocitrate:NADP+ oxidoreductase (decarboxylating) | NADP + Isocitrate => NADPH + CO2 + 2-Oxoglutarate | cytosol | 1.1.1.42 | - | -
rxn00350: glutathione hydralase (periplasmic) | H2O + GSH <=> L-Glutamate + Cys-Gly | cytosol | 2.3.2.2, 3.4.11.4 | - | -
rxn00650: membrane alanyl aminopeptidase | H2O + Cys-Gly <=> Glycine + L-Cysteine | cytosol | 3.4.11.2, 3.4.11.1, 3.4.11.23, 3.4.13.3 | - | -